Organism: Gossypium hirsutum
Source: MapMan bin assignment (PLAZA 5.0)

Genes assigned to this bin (4):
Gohir.A06G172300, Gohir.A06G172500, Gohir.D06G181100, Gohir.D06G181300

MapMan bin: Protein homeostasis > protein quality control > ribosome-associated chaperone activities > co-chaperone (ZRF)
Identifier: 19.1.2.3
Parent bin: Protein homeostasis > protein quality control > ribosome-associated chaperone activities
